MapMan bin: Coenzyme metabolism > chlorophyll metabolism > chlorophyll catabolism > chlorophyll b reductase complex > component NYC1
Species: Zoysia japonica ssp. nagirizaki
Database: MapMan bin assignment (PLAZA 5.0)
Identifier: 7.13.2.4.1
Parent bin: Coenzyme metabolism > chlorophyll metabolism > chlorophyll catabolism > chlorophyll b reductase complex

Genes assigned to this bin (1):
- Zjn_sc00026.1.g00600.1.am.mkhc
